Thymidylate biosynthesis in Methylotuvimicrobium alcaliphilum 20Z

Genome GCF_000968535.2 (Gammaproteobacteria); 4 of 7 orthologous groups present.

- Dcd, dCTP deaminase (COG0717; EC 3.5.4.13): MEALZ_RS18450 (WP_014150171.1, 188 aa)
  dCTP + H2O + H(+) = dUTP + NH4(+)
- Dut, dUTP pyrophosphatase (dUTPase) (COG0756; EC 3.6.1.23): MEALZ_RS00685 (WP_014146650.1, 151 aa)
  dUTP + H2O = dUMP + diphosphate + H(+)
- ThyA, Thymidylate synthase (COG0207; EC 2.1.1.45): MEALZ_RS00105 (WP_014146541.1, 277 aa)
  dUMP + (6R)-5,10-methylene-5,6,7,8-tetrahydrofolate = 7,8-dihydrofolate + dTMP
- Tmk, Thymidylate kinase (COG0125; EC 2.7.4.9): MEALZ_RS09935 (WP_046061502.1, 212 aa)
  dTMP + ATP = dTDP + ADP
Not found in this genome: NrdD (COG1328), Dut2 (COG4508), ThyX (COG1351)
